Trav7-3
Organism: Mus musculus (translated from human by orthology)
Evidence: text mining, prediction, high-throughput screens or automatic expansion of pathway diagrams; not curated as such by hand
Identifier: Q5R1I1

Text-mined or predicted regulation:
- Transcription factors without a cited paper, each regulates transcription of Trav7-3: Ctcf, E2f1, Foxa1, Gata2 [PAZAR, DoRothEA confidence D]